Nucleotide Salvage Pathway in Plantibacter flavus 251
Subsystem of EMBL GEMs Plantibacter flavus 251, a genome-scale metabolic model of Plantibacter flavus 251. It holds 86 reactions and 47 genes.
The model file names no subsystems; reactions are grouped by the subsystem or pathway that their identifiers have in BiGG, VMH, KEGG or MetaCyc, so a group may be only a fragment of its pathway.

1. Adenosine deaminase (ADA), EC 3.5.4.4
   Adenosine + H+ + H2O -> Inosine + Ammonium  (cytosol)
   Genes: WP_079002874.1

2. Inosine hydrolase (INSH), EC 3.2.2.8
   H2O + Inosine -> Hypoxanthine + D-Ribose  (cytosol)

3. Hypoxanthine phosphoribosyltransferase (Hypoxanthine) (HXPRT), EC 2.4.2.8
   Hypoxanthine + 5-Phospho-alpha-D-ribose 1-diphosphate -> IMP + Diphosphate  (cytosol)
   Genes: WP_064294334.1 or WP_071262460.1

4. Purine-nucleoside phosphorylase (Inosine) (PUNP5), EC 2.4.2.15
   Inosine + Phosphate <-> Hypoxanthine + Alpha-D-Ribose 1-phosphate  (cytosol)
   Genes: WP_079002872.1

5. Purine-nucleoside phosphorylase (Deoxyinosine) (PUNP6), EC 2.4.2.4
   Deoxyinosine + Phosphate <-> 2-Deoxy-D-ribose 1-phosphate + Hypoxanthine  (cytosol)
   Genes: WP_079002872.1

6. Deoxyuridine phosphorylase (DURIPP), EC 2.4.2.4
   Deoxyuridine + Phosphate <-> 2-Deoxy-D-ribose 1-phosphate + Uracil  (cytosol)

7. Purine-nucleoside phosphorylase (Deoxyadenosine) (PUNP2), EC 2.4.2.1
   Deoxyadenosine + Phosphate <-> 2-Deoxy-D-ribose 1-phosphate + Adenine  (cytosol)
   Genes: WP_079002872.1

8. Purine-nucleoside phosphorylase (Deoxyguanosine) (PUNP4), EC 2.4.2.4
   Deoxyguanosine + Phosphate <-> 2-Deoxy-D-ribose 1-phosphate + Guanine  (cytosol)
   Genes: WP_079002872.1

9. Thymidine phosphorylase (TMDPP), EC 2.4.2.4
   Phosphate + Thymidine <-> 2-Deoxy-D-ribose 1-phosphate + Thymine  (cytosol)
   Genes: WP_079002875.1

10. Guanine phosphoribosyltransferase (GUAPRT), EC 2.4.2.8
   Guanine + 5-Phospho-alpha-D-ribose 1-diphosphate -> GMP + Diphosphate  (cytosol)
   Genes: WP_064294334.1 or WP_071262460.1

11. Guanylate kinase (GMP:ATP) (GK1), EC 2.7.4.8
   ATP + GMP <-> ADP + GDP  (cytosol)
   Genes: WP_064293842.1

12. Purine-nucleoside phosphorylase (Guanosine) (PUNP3), EC 2.4.2.15
   Guanosine + Phosphate <-> Guanine + Alpha-D-Ribose 1-phosphate  (cytosol)
   Genes: WP_079002872.1

13. Purine-nucleoside phosphorylase (Adenosine) (PUNP1), EC 2.4.2.1
   Adenosine + Phosphate <-> Adenine + Alpha-D-Ribose 1-phosphate  (cytosol)
   Genes: WP_079002872.1

14. Adenine phosphoribosyltransferase (ADPT), EC 2.4.2.8
   Adenine + 5-Phospho-alpha-D-ribose 1-diphosphate -> AMP + Diphosphate  (cytosol)
   Genes: WP_079002709.1

15. Purine-nucleoside phosphorylase (Xanthosine) (PUNP7), EC 2.4.2.1
   Phosphate + Xanthosine <-> Alpha-D-Ribose 1-phosphate + Xanthine  (cytosol)
   Genes: WP_079002872.1

16. Pyrimidine-nucleoside phosphorylase (uracil) (PYNP2r), EC 2.4.2.3
   Phosphate + Uridine <-> Alpha-D-Ribose 1-phosphate + Uracil  (cytosol)

17. Dihydrouracil dehydrogenase (NAD) (DURADx), EC 1.3.1.1
   5,6-dihydrouracil + NAD+ <-> H+ + NADH + Uracil  (cytosol)

18. Uracil phosphoribosyltransferase (UPPRT), EC 2.4.2.9
   5-Phospho-alpha-D-ribose 1-diphosphate + Uracil -> Diphosphate + UMP  (cytosol)
   Genes: WP_064293836.1 or WP_064294620.1

19. 5'-nucleotidase (UMP) (NTD2), EC 3.1.3.5
   H2O + UMP -> Phosphate + Uridine  (cytosol)

20. Uridine kinase  ATPUridine (URIK1), EC 2.7.1.48
   ATP + Uridine -> ADP + H+ + UMP  (cytosol)
   Genes: WP_079002915.1

21. UMP kinase (UMPK), EC 2.7.4.4
   ATP + UMP <-> ADP + UDP  (cytosol)
   Genes: WP_056006822.1 or WP_064295487.1

22. Uridine kinase (GTP:Uridine) (URIK2), EC 2.7.1.48
   GTP + Uridine -> GDP + H+ + UMP  (cytosol)
   Genes: WP_079002915.1

23. Xanthine dehydrogenase (XAND), EC 1.17.1.4
   H2O + NAD+ + Xanthine -> H+ + NADH + Urate  (cytosol)
   Genes: WP_079001103.1

24. Xanthine phosphoribosyltransferase (XPPT), EC 2.4.2.8
   5-Phospho-alpha-D-ribose 1-diphosphate + Xanthine -> Diphosphate + Xanthosine 5'-phosphate  (cytosol)
   Genes: WP_071262460.1

25. Adenylate kinase (ADK1), EC 2.7.4.3
   AMP + ATP <-> 2 ADP  (cytosol)
   Genes: WP_079001713.1

26. Adentylate kinase (GTP) (ADK3), EC 2.7.4.4
   AMP + GTP <-> ADP + GDP  (cytosol)
   Genes: WP_079001713.1

27. Adenylate cyclase (ADNCYC), EC 4.6.1.1
   ATP -> CAMP + Diphosphate  (cytosol)
   Genes: WP_079000376.1 or WP_079004016.1

28. 3',5'-cyclic-nucleotide phosphodiesterase (PDE1), EC 3.1.4.53
   CAMP + H2O -> AMP + H+  (cytosol)
   Genes: WP_079003719.1

29. ATP amine hydrolysis (spontaneous) (ATPHs), EC 3.5.4.18
   ATP + H+ + H2O -> ITP + Ammonium  (cytosol)
   Genes: none (spontaneous)

30. Adentylate kinase (ITP) (ADK4)
   AMP + ITP <-> ADP + IDP  (cytosol)
   Genes: WP_079001713.1

31. Nucleoside-triphosphatase (ITP) (NTP10), EC 3.6.1.5
   H2O + ITP -> H+ + IDP + Phosphate  (cytosol)
   Genes: WP_064295360.1

32. Nucleoside triphosphate pyrophosphorylase (itp) (NTPP9), EC 3.6.1.8
   H2O + ITP -> H+ + IMP + Diphosphate  (cytosol)
   Genes: WP_079002171.1

33. Cytosine deaminase (CSND), EC 3.5.4.1
   Cytosine + H+ + H2O -> Ammonium + Uracil  (cytosol)
   Genes: WP_079003300.1

34. Cytidine deaminase (CYTD), EC 3.5.4.5
   Cytidine + H+ + H2O -> Ammonium + Uridine  (cytosol)
   Genes: WP_079003984.1

35. ATP:cytidine 5'-phosphotransferase (CYTDK1), EC 2.7.1.48
   ATP + Cytidine -> ADP + CMP + H+  (cytosol)
   Genes: WP_079002915.1

36. Cytidine kinase (GTP) (CYTDK2), EC 2.7.1.48
   Cytidine + GTP -> CMP + GDP + H+  (cytosol)
   Genes: WP_079002915.1

37. Cytidylate kinase (CMP) (CYTK1), EC 2.7.4.25
   ATP + CMP <-> ADP + CDP  (cytosol)
   Genes: WP_064295487.1

38. Nucleoside-diphosphate kinase (ATP:CDP) (NDPK3), EC 2.7.4.6
   ATP + CDP <-> ADP + CTP  (cytosol)
   Genes: WP_064295600.1

39. Nucleoside-triphosphatase (CTP) (NTP5), EC 3.6.1.5
   CTP + H2O -> CDP + H+ + Phosphate  (cytosol)
   Genes: WP_064295360.1

40. Ribonucleoside-diphosphate reductase (CDP) (RNDR3), EC 1.17.4.1
   CDP + Reduced thioredoxin -> DCDP + H2O + Oxidized thioredoxin  (cytosol)
   Genes: WP_056006082.1 or WP_071260873.1 or (WP_056007612.1 and WP_064296589.1)

41. Cytidylate kinase (dCMP) (CYTK2), EC 2.7.4.25
   ATP + DCMP <-> ADP + DCDP  (cytosol)
   Genes: WP_064295487.1

42. Nucleoside-diphosphate kinase (ATP:dCDP) (NDPK7), EC 2.7.4.6
   ATP + DCDP <-> ADP + DCTP  (cytosol)
   Genes: WP_064295600.1

43. DCTP deaminase (DCTPD), EC 3.5.4.13
   DCTP + H+ + H2O -> DUTP + Ammonium  (cytosol)
   Genes: WP_056009122.1

44. DUTP diphosphatase (DUTPDP), EC 3.6.1.23
   DUTP + H2O -> DUMP + H+ + Diphosphate  (cytosol)
   Genes: WP_079002467.1 or WP_079003869.1

45. Thymidylate synthase (TMDS), EC 2.1.1.45
   DUMP + 5,10-Methylenetetrahydrofolate -> 7,8-Dihydrofolate + DTMP  (cytosol)
   Genes: WP_079002360.1 or WP_079002794.1

46. DTMP kinase (DTMPK), EC 2.7.4.9
   ATP + DTMP <-> ADP + DTDP  (cytosol)
   Genes: WP_079003112.1

47. Nucleoside-diphosphate kinase (ATP:dTDP) (NDPK4), EC 2.7.4.6
   ATP + DTDP <-> ADP + DTTP  (cytosol)
   Genes: WP_064295600.1

48. Nucleoside triphosphate pyrophosphorylase (dttp) (NTPP7), EC 3.6.1.19
   DTTP + H2O -> DTMP + H+ + Diphosphate  (cytosol)
   Genes: WP_079003869.1

49. Nucleoside-diphosphate kinase (ATP:dUDP) (NDPK6), EC 2.7.4.6
   ATP + DUDP <-> ADP + DUTP  (cytosol)
   Genes: WP_064295600.1

50. Nucleoside triphosphate pyrophosphorylase (dctp) (NTPP3), EC 3.6.1.65
   DCTP + H2O -> DCMP + H+ + Diphosphate  (cytosol)
   Genes: WP_064296606.1 or WP_079003869.1 or WP_079004075.1

51. Nucleoside triphosphate pyrophosphorylase (ctp) (NTPP4), EC 3.6.1.8
   CTP + H2O -> CMP + H+ + Diphosphate  (cytosol)
   Genes: WP_064296606.1 or WP_079003869.1 or WP_079004075.1

52. Ribonucleoside triphosphate reductase  CTP (RNTR3), EC 1.17.4.2
   CTP + Reduced thioredoxin -> DCTP + H2O + Oxidized thioredoxin  (cytosol)
   Genes: WP_056006082.1

53. Diguanylate cyclase (DGUNC)
   2 GTP -> 2 Diphosphate + Cyclic diguanosine monophosphate  (cytosol)
   Genes: WP_064294863.1 or WP_064295346.1 or WP_079002609.1 or WP_079003567.1 or WP_079003961.1 or WP_079004031.1

54. Deoxyuridine kinase (ATP:Deoxyuridine) (DURIK1), EC 2.7.1.21
   ATP + Deoxyuridine -> ADP + DUMP + H+  (cytosol)
   Genes: WP_079003132.1

55. GTP diphosphohydrolase (GTPH1), EC 3.6.1.5
   GTP + 2 H2O -> GMP + 2 H+ + 2 Phosphate  (cytosol)
   Genes: WP_064293821.1

56. GTP amine hydrolysis (spontaneous) (GTPHs)
   GTP + H+ + H2O -> Ammonium + XTP  (cytosol)
   Genes: none (spontaneous)

57. Nucleoside triphosphate pyrophosphorylase (xtp) (NTPP11), EC 3.6.1.66
   H2O + XTP -> H+ + Diphosphate + Xanthosine 5'-phosphate  (cytosol)
   Genes: WP_079002171.1

58. Guanylate cyclase (GUACYC), EC 4.6.1.2
   GTP -> 3',5'-Cyclic GMP + Diphosphate  (cytosol)
   Genes: WP_079000376.1 or WP_079004016.1

59. 3',5'-cyclic-nucleotide phosphodiesterase (PDE4), EC 3.1.4.35
   3',5'-Cyclic GMP + H2O -> GMP + H+  (cytosol)
   Genes: WP_079003719.1

60. Linear diguanylate phosphodiesterase (LDGUNPD)
   H2O + 5-Phosphoguanylyl(3->5)guanosine -> 2 GMP + H+  (cytosol)

61. Nucleoside-diphosphate kinase (ATP:GDP) (NDPK1), EC 2.7.4.6
   ATP + GDP <-> ADP + GTP  (cytosol)
   Genes: WP_064295600.1

62. Nucleoside-diphosphate kinase (ATP:UDP) (NDPK2), EC 2.7.4.6
   ATP + UDP <-> ADP + UTP  (cytosol)
   Genes: WP_064295600.1

63. Nucleoside triphosphate pyrophosphorylase (utp) (NTPP8), EC 3.6.1.8
   H2O + UTP -> H+ + Diphosphate + UMP  (cytosol)
   Genes: WP_079003869.1

64. Ribonucleoside triphosphate reductase  UTP (RNTR4), EC 1.17.4.2
   Reduced thioredoxin + UTP -> DUTP + H2O + Oxidized thioredoxin  (cytosol)
   Genes: WP_056006082.1

65. Nicotinate-nucleotide adenylyltransferase (NNATr), EC 2.7.7.18
   ATP + H+ + Nicotinate D-ribonucleotide <-> Deamino-NAD+ + Diphosphate  (cytosol)
   Genes: WP_079002327.1

66. 5'-nucleotidase (UMP) (NTD2pp), EC 3.1.3.5
   H2O + UMP -> Phosphate + Uridine  (periplasm)
   Genes: WP_079001596.1

67. Nucleoside-triphosphatase (GTP) (NTP3), EC 3.6.5.6
   GTP + H2O -> GDP + H+ + Phosphate  (cytosol)
   Genes: WP_064295360.1

68. Nucleoside triphosphate pyrophosphorylase (gtp) (NTPP2), EC 3.6.1.8
   GTP + H2O -> GMP + H+ + Diphosphate  (cytosol)
   Genes: WP_079003869.1 or WP_079004059.1

69. Nucleoside triphosphate pyrophosphorylase (atp) (NTPP6), EC 3.6.1.8
   ATP + H2O -> AMP + H+ + Diphosphate  (cytosol)
   Genes: WP_079003869.1

70. Nucleoside triphosphate tripolyhydrolase (NTPTP2)
   GTP + H2O -> Guanosine + Inorganic triphosphate  (cytosol)
   Genes: WP_079003903.1

71. Ribonucleoside-diphosphate reductase (ADP) (RNDR1), EC 1.17.4.1
   ADP + Reduced thioredoxin -> DADP + H2O + Oxidized thioredoxin  (cytosol)
   Genes: WP_056006082.1 or WP_071260873.1

72. Deoxyadenylate kinase (DADK), EC 2.7.4.3
   ATP + DAMP <-> ADP + DADP  (cytosol)
   Genes: WP_079003716.1

73. Nucleoside-diphosphate kinase (ATP:dADP) (NDPK8), EC 2.7.4.6
   ATP + DADP <-> ADP + DATP  (cytosol)
   Genes: WP_064295600.1

74. DATP amine hydrolysis (spontaneous) (DATPHs)
   DATP + H+ + H2O -> DITP + Ammonium  (cytosol)
   Genes: none (spontaneous)

75. Nucleoside triphosphate pyrophosphorylase (ditp) (NTPP10), EC 3.6.1.66
   DITP + H2O -> DIMP + H+ + Diphosphate  (cytosol)
   Genes: WP_079002171.1

76. 5'-nucleotidase (dIMP) (NTD12)
   DIMP + H2O -> Deoxyinosine + Phosphate  (cytosol)

77. Nucleoside triphosphate pyrophosphorylase (datp) (NTPP5), EC 3.6.1.19
   DATP + H2O -> DAMP + H+ + Diphosphate  (cytosol)
   Genes: WP_079003869.1

78. Ribonucleoside-diphosphate reductase (GDP) (RNDR2), EC 1.17.4.1
   GDP + Reduced thioredoxin -> DGDP + H2O + Oxidized thioredoxin  (cytosol)
   Genes: WP_056006082.1 or WP_071260873.1 or (WP_056007612.1 and WP_064296589.1)

79. Deoxyguanylate kinase (dGMP:ATP) (DGK1), EC 2.7.4.8
   ATP + DGMP <-> ADP + DGDP  (cytosol)
   Genes: WP_064293842.1

80. Nucleoside-diphosphate kinase (ATP:dGDP) (NDPK5), EC 2.7.4.6
   ATP + DGDP <-> ADP + DGTP  (cytosol)
   Genes: WP_064295600.1

81. Nucleoside triphosphate pyrophosphorylase (dgtp) (NTPP1), EC 3.6.1.19
   DGTP + H2O -> DGMP + H+ + Diphosphate  (cytosol)
   Genes: WP_079003869.1 or WP_079004059.1

82. Nucleoside triphosphate tripolyhydrolase (NTPTP1), EC 3.1.5.1
   DGTP + H2O -> Deoxyguanosine + Inorganic triphosphate  (cytosol)
   Genes: WP_079003903.1

83. Ribonucleoside-diphosphate reductase (UDP) (RNDR4), EC 1.17.4.1
   Reduced thioredoxin + UDP -> DUDP + H2O + Oxidized thioredoxin  (cytosol)
   Genes: WP_056006082.1 or WP_071260873.1

84. Ribonucleoside triphosphate reductase  ATP (RNTR1), EC 1.17.4.2
   ATP + Reduced thioredoxin -> DATP + H2O + Oxidized thioredoxin  (cytosol)
   Genes: WP_056006082.1

85. Ribonucleoside triphosphate reductase  GTP (RNTR2), EC 1.17.4.2
   GTP + Reduced thioredoxin -> DGTP + H2O + Oxidized thioredoxin  (cytosol)
   Genes: WP_056006082.1

86. Thymidine kinase (ATP:thymidine) (TMDK1), EC 2.7.1.21
   ATP + Thymidine -> ADP + DTMP + H+  (cytosol)
   Genes: WP_079003132.1

Genes: WP_079002874.1, WP_079001713.1, WP_079000376.1, WP_079004016.1, WP_079002709.1, WP_079003300.1, WP_079003984.1, WP_079002915.1, WP_064295487.1, WP_079003716.1, WP_056009122.1, WP_064293842.1, WP_064294863.1, WP_064295346.1, WP_079002609.1, WP_079003567.1, WP_079003961.1, WP_079004031.1, WP_079003112.1, WP_079003132.1, WP_079002467.1, WP_079003869.1, WP_064293821.1, WP_064294334.1, WP_071262460.1, WP_064295600.1, WP_079002327.1, WP_079001596.1, WP_064295360.1, WP_079004059.1, WP_079002171.1, WP_064296606.1, WP_079004075.1, WP_079003903.1, WP_079003719.1, WP_079002872.1, WP_056006082.1, WP_071260873.1, WP_056007612.1, WP_064296589.1, WP_079002875.1, WP_079002360.1, WP_079002794.1, WP_056006822.1, WP_064293836.1, WP_064294620.1, WP_079001103.1